# CEP44
Organism: Homo sapiens

Predicted complexes listed under this subunit:
1. POC1B, CEP44 [hu.MAP]
2. TPTE2, CEP44 [hu.MAP3]